MapMan bin: Photosynthesis > photophosphorylation > photosystem I > assembly and maintenance > assembly factor (YCF4)
Species: Cucumis sativus
Database: MapMan bin assignment (MapMan store resource 536)
Identifier: 1.1.4.3.4
Parent bin: Photosynthesis > photophosphorylation > photosystem I > assembly and maintenance

Genes assigned to this bin (1):
- yp_247610.1
